# Caprolactam degradation - Methylobacterium indicum
KEGG pathway mind00930
Organism: Methylobacterium indicum (Prokaryotes > Bacteria > Alphaproteobacteria > Methylobacterium)
Genes are placed on KEGG's reference pathway by orthology. The organism may not use every step.
Class: Metabolism > Xenobiotics biodegradation and metabolism

Reactions:
- epsilon-Caprolactone => 6-Hydroxyhexanoic acid. epsilon-Caprolactone + H2O <=> 6-Hydroxyhexanoic acid (R03751, EC 3.1.1.17, 3.1.1.83). Catalysed by gluconolactonase: mvi_46080, mvi_01470, mvi_07250, gnl (mvi_07530), GNL (mvi_22420), mvi_24100; epsilon-lactone hydrolase: mvi_38270, mvi_19640, mvi_38190.
- 5-Carboxy-2-pentenoyl-CoA => (3S)-3-Hydroxyadipyl-CoA. 5-Carboxy-2-pentenoyl-CoA + H2O <=> (3S)-3-Hydroxyadipyl-CoA (R06942, EC 4.2.1.17). Catalysed by enoyl-CoA hydratase: mvi_31980; 3-hydroxyacyl-CoA dehydrogenase / enoyl-CoA hydratase / 3-hydroxybutyryl-CoA epimerase: fadB_3 (mvi_40830).
- (3S)-3-Hydroxyadipyl-CoA => 3-Oxoadipyl-CoA. (3S)-3-Hydroxyadipyl-CoA + NAD+ <=> 3-Oxoadipyl-CoA + NADH + H+ (R06941, EC 1.1.1.35). Catalysed by 3-hydroxyacyl-CoA dehydrogenase / enoyl-CoA hydratase / 3-hydroxybutyryl-CoA epimerase: fadB_3.
- Cyclohexyl isocyanide => N-Cyclohexylformamide. N-Cyclohexylformamide <=> Cyclohexyl isocyanide + H2O (R05771, EC 4.2.1.103). Catalysed by cyclohexyl-isocyanide hydratase: mvi_12520, mvi_37970.
